Pathway: Tyrosine metabolism - Beijerinckia indica
KEGG pathway bid00350
Organism: Beijerinckia indica (Prokaryotes > Bacteria > Alphaproteobacteria > Beijerinckia)
Derived from the reference map by orthology, which does not show that the pathway is active here.
Class: Metabolism > Amino acid metabolism

Reactions
L-Tyrosine <=> 3-(4-Hydroxyphenyl)pyruvate. L-Tyrosine + 2-Oxoglutarate <=> 3-(4-Hydroxyphenyl)pyruvate + L-Glutamate (R00734, EC 2.6.1.1, 2.6.1.57, 2.6.1.9). Catalysed by aspartate aminotransferase: Bind_0079; histidinol-phosphate aminotransferase: Bind_0307; aromatic-amino-acid transaminase: Bind_3600.
4-Maleylacetoacetate <=> 4-Fumarylacetoacetate (R03181, EC 5.2.1.2). Catalysed by maleylacetoacetate isomerase: Bind_0562.
Tyramine => 4-Hydroxyphenylacetaldehyde. Tyramine + H2O + Oxygen <=> 4-Hydroxyphenylacetaldehyde + Ammonia + Hydrogen peroxide (R02382, EC 1.4.3.4). Catalysed by monoamine oxidase: Bind_1664, Bind_1769, Bind_3575.
3-Fumarylpyruvate => Pyruvate + Fumarate. 3-Fumarylpyruvate + H2O <=> Fumarate + Pyruvate (R01085, EC 3.7.1.20). Catalysed by fumarylpyruvate hydrolase: Bind_1170.
2,4-Dihydroxyhept-2-enedioate => Succinate semialdehyde. Succinate semialdehyde + Pyruvate <=> 2,4-Dihydroxyhept-2-enedioate (R01647, EC 4.1.2.52). Catalysed by 4-hydroxy-2-oxoheptanedioate aldolase: Bind_2830.
Succinate semialdehyde => Succinate. Succinate semialdehyde + NAD+ + H2O <=> Succinate + NADH + H+ (R00713, EC 1.2.1.16). Catalysed by succinate-semialdehyde dehydrogenase / glutarate-semialdehyde dehydrogenase: Bind_0775, Bind_1820, Bind_2831, Bind_3342.
Succinate semialdehyde => Succinate. Succinate semialdehyde + NADP+ + H2O <=> Succinate + NADPH + H+ (R00714, EC 1.2.1.16, 1.2.1.79). Catalysed by succinate-semialdehyde dehydrogenase / glutarate-semialdehyde dehydrogenase: Bind_0775, Bind_1820, Bind_2831, Bind_3342.
Dopamine => 3,4-Dihydroxyphenylacetaldehyde. Dopamine + H2O + Oxygen <=> 3,4-Dihydroxyphenylacetaldehyde + Ammonia + Hydrogen peroxide (R04300, EC 1.4.3.4). Catalysed by monoamine oxidase: Bind_1664, Bind_1769, Bind_3575.
3-Methoxytyramine => 3-Methoxy-4-hydroxyphenylacetaldehyde. 3-Methoxytyramine + H2O + Oxygen <=> 3-Methoxy-4-hydroxyphenylacetaldehyde + Hydrogen peroxide + Ammonia (R04890, EC 1.4.3.4). Catalysed by monoamine oxidase: Bind_1664, Bind_1769, Bind_3575.
L-Noradrenaline => 3,4-Dihydroxymandelaldehyde. L-Noradrenaline + H2O + Oxygen <=> 3,4-Dihydroxymandelaldehyde + Ammonia + Hydrogen peroxide (R02532, EC 1.4.3.4). Catalysed by monoamine oxidase: Bind_1664, Bind_1769, Bind_3575.
L-Normetanephrine => 3-Methoxy-4-hydroxyphenylglycolaldehyde. L-Normetanephrine + H2O + Oxygen <=> 3-Methoxy-4-hydroxyphenylglycolaldehyde + Ammonia + Hydrogen peroxide (R04893, EC 1.4.3.4). Catalysed by monoamine oxidase: Bind_1664, Bind_1769, Bind_3575.
L-Adrenaline => 3,4-Dihydroxymandelaldehyde. L-Adrenaline + H2O + Oxygen <=> 3,4-Dihydroxymandelaldehyde + Methylamine + Hydrogen peroxide (R02919, EC 1.4.3.4). Catalysed by monoamine oxidase: Bind_1664, Bind_1769, Bind_3575.
L-Metanephrine => 3-Methoxy-4-hydroxyphenylglycolaldehyde. L-Metanephrine + H2O + Oxygen <=> 3-Methoxy-4-hydroxyphenylglycolaldehyde + Hydrogen peroxide + Methylamine (R04894, EC 1.4.3.4). Catalysed by monoamine oxidase: Bind_1664, Bind_1769, Bind_3575.
3,4-Dihydroxyphenylethyleneglycol <=> 3,4-Dihydroxymandelaldehyde. 3,4-Dihydroxyphenylethyleneglycol + NAD+ <=> 3,4-Dihydroxymandelaldehyde + NADH + H+ (R04880, EC 1.1.1.1). Catalysed by S-(hydroxymethyl)glutathione dehydrogenase / alcohol dehydrogenase: Bind_2495; alcohol dehydrogenase, propanol-preferring: Bind_0774, Bind_0909.
